L-valine biosynthesis in Desulfomicrobium baculatum DSM 4028

Class: Amino-acid biosynthesis. Proteins placed by automatic annotation (unreviewed entries).

Sub-pathway: L-valine from pyruvate
Step 1 of 4: acetolactate synthase (EC 2.2.1.6). Genes: Dbac_2685 (C7LT12), Dbac_1630 (C7LUI7), Dbac_1631 (C7LVG7), Dbac_0408 (C7LVQ5), Dbac_0409 (C7LVQ6)
  2 pyruvate + H(+) = (2S)-2-acetolactate + CO2 [RHEA:25249]
Step 2 of 4: ketol-acid reductoisomerase (NADP(+)) (EC 1.1.1.86); ketol-acid reductoisomerase [NAD(P)(+)] (EC 1.1.1.383). Genes: ilvC (Dbac_0410, C7LVQ7)
  (2R)-2,3-dihydroxy-3-methylbutanoate + NADP(+) = (2S)-2-acetolactate + NADPH + H(+) [RHEA:22068]
  (2R,3R)-2,3-dihydroxy-3-methylpentanoate + NADP(+) = (S)-2-ethyl-2-hydroxy-3-oxobutanoate + NADPH + H(+) [RHEA:13493]
Step 3 of 4: dihydroxy-acid dehydratase (EC 4.2.1.9). Genes: ilvD (Dbac_3112, C7LWX7)
  (2R,3R)-2,3-dihydroxy-3-methylpentanoate = (S)-3-methyl-2-oxopentanoate + H2O [RHEA:27694]
  (2R)-2,3-dihydroxy-3-methylbutanoate = 3-methyl-2-oxobutanoate + H2O [RHEA:24809]
Step 4 of 4: branched-chain-amino-acid transaminase (EC 2.6.1.42). Genes: ilvE (Dbac_0193, C7LT96)
  L-isoleucine + 2-oxoglutarate = (S)-3-methyl-2-oxopentanoate + L-glutamate [RHEA:24801]
  L-leucine + 2-oxoglutarate = 4-methyl-2-oxopentanoate + L-glutamate [RHEA:18321]
  L-valine + 2-oxoglutarate = 3-methyl-2-oxobutanoate + L-glutamate [RHEA:24813]
